Organism: Oryza nivara

Inferred computationally, by protein orthology, from the curated rice pathway; names of forms and residue numbers follow that pathway's proteins.

Steps in order:

Reaction 1: alpha,alpha-trehalase
Reaction: H2O + alpha,alpha'-trehalose => 2 beta-D-glucose
Location: cytosol
Enzyme or catalyst: ONIVA10G17600, alpha,alpha-trehalase activity (EC 3.2.1.28)
Where:
  beta-D-glucose = D-glucopyranose
Next: step 2

Reaction 2: Glucokinase
Reaction: beta-D-glucose + ATP => beta-D-glucose-6-phosphate + ADP + H+
Location: cytosol
Enzyme or catalyst: glucokinase, glucokinase activity (EC 2.7.1.2)
Where:
  glucokinase = any of ONIVA01G49450, ONIVA05G14840, ONIVA07G05300

Genes (4): ONIVA01G49450, ONIVA05G14840, ONIVA07G05300, ONIVA10G17600

Name of the pathway: Trehalose degradation II
Plant Reactome R-ONI-1119601; GO: trehalose catabolic process (GO:0005993)

Part of: Carbohydrate metabolism